XMP biosynthesis via de novo pathway in Sulfidibacter corallicola

Class: Purine metabolism. Proteins placed by automatic annotation (unreviewed entries).

Sub-pathway: XMP from IMP
Step 1 of 1: IMP dehydrogenase (EC 1.1.1.205). Genes: guaB (J3U87_03315, A0A8A4TY70)
  IMP + NAD(+) + H2O = XMP + NADH + H(+) [RHEA:11708]
